A KEGG organism pathway
Organism: Brachyspira intermedia (Prokaryotes > Bacteria > Spirochaetota > Brachyspira)
Genes are placed on KEGG's reference pathway by orthology. The organism may not use every step.

## Genes
- nifS (Bint_1027): NifS, Cysteine sulfinate desulfinase/cysteine desulfurase-like enzyme [K04487; EC 2.8.1.7]
- trmU (Bint_0840): tRNA (5-methylaminomethyl-2-thiouridylate)-methyltransferase [K00566; EC 2.8.1.13]
- thi (Bint_1991): thiamine biosynthesis protein [K00566; EC 2.8.1.13]
- moaA (Bint_1384): molybdenum cofactor biosynthesis protein A [K03639; EC 4.1.99.22]
- moaC (Bint_1385): Molybdenum cofactor biosynthesis protein C [K03637; EC 4.6.1.17]
- mogA (Bint_1380): molybdenum cofactor synthesis domain protein [K03831; EC 2.7.7.75]

Name of this pathway: Sulfur relay system - Brachyspira intermedia
KEGG pathway bip04122
Class: Genetic Information Processing > Folding, sorting and degradation

Ubiquitin and ubiquitin-like proteins (Ubls) are signalling messengers that control many cellular functions, such as cell proliferation, apoptosis, and DNA repair. It is suggested that Ub-protein modification evolved from prokaryotic sulfurtransfer systems. Molybdenum cofactor (Moco) and thiamin are sulfur-containing cofactors whose biosynthesis includes a key sulfur transfer step that uses unique sulfur carrier proteins, MoaD and ThiS. Ubiquitin, MoaD, and ThiS are all structurally related proteins whose C-termini are activated through adenylation by homologous E1-like enzymes. s2T biosynthesis may share similar chemistry with Moco and thiamin synthesis. In Saccharomyces cerevisiae, Urm1 and Uba4 function as part of a ubl protein conjugation system, though they have sequence homology to bacterial sulfur-transfer enzymes and the ability to function in sulfur transfer.
